A KEGG organism pathway
Organism: Paraburkholderia largidicola (Prokaryotes > Bacteria > Betaproteobacteria > Paraburkholderia)
Projected from a reference pathway through KEGG orthologs, so not all of it need apply to this organism.
Only part of this genome's gene assignments is listed here.

## Reactions
- L-Tyrosine <=> 3-(4-Hydroxyphenyl)pyruvate. L-Tyrosine + 2-Oxoglutarate <=> 3-(4-Hydroxyphenyl)pyruvate + L-Glutamate (R00734, EC 2.6.1.57, 2.6.1.9). Catalysed by histidinol-phosphate aminotransferase: hisC1 (PPGU16_03450), hisC2_1 (PPGU16_08120), hisC2_2 (PPGU16_29080); aromatic-amino-acid transaminase: tyrB-2 (PPGU16_21180), tyrB (PPGU16_36870).

The pathway described above: Novobiocin biosynthesis - Paraburkholderia largidicola
KEGG pathway plad00401
Class: Metabolism > Biosynthesis of other secondary metabolites
